EMBL GEMs Pedobacter oryzae DSM 19973: Lipids
Organism: Pedobacter oryzae DSM 19973
7 reactions and 7 genes.
The model file names no subsystems; reactions are grouped by the subsystem or pathway that their identifiers have in BiGG, VMH, KEGG or MetaCyc, so a group may be only a fragment of its pathway.

- Acetyl-CoA + Decanoyl CoA <-> 3-Oxododecanoyl-CoA + CoA in the cytosol. Acetyl CoA C acyltransferase  decanoyl CoA (EC 2.3.1.16), encoded by WP_026897822.1.
- Acetyl-CoA + Dodecanoyl CoA n C120CoA <-> 3-Oxotetradecanoyl-CoA + CoA in the cytosol. Acetyl CoA C acyltransferase  dodecanoyl CoA, encoded by WP_026897822.1.
- O2 + 2 2-Methylbutanoyl-CoA -> 2 H2O + 2 Trans-2-Methylbut-2-enoyl-CoA in the cytosol. Acyl CoA dehydrogenase  2 methylbutnoyl CoA (EC 1.3.99.2), encoded by WP_026896696.1 or WP_026897823.1.
- NAD+ + Decanoyl CoA <-> Trans-Dec-2-enoyl-CoA + H+ + NADH in the cytosol. Acyl CoA dehydrogenase  decanoyl CoA (EC 1.1.1, 1.3.99.3), encoded by WP_026896696.1 or WP_026897277.1.
- NAD+ + Dodecanoyl CoA n C120CoA <-> H+ + NADH + Trans Dodec 2 enoyl CoA in the cytosol. Acyl CoA dehydrogenase  dodecanoyl CoA, encoded by WP_026896696.1 or WP_026897277.1.
- NAD+ + 3-Hydroxy-2-methylpropanoate -> H+ + NADH + S Methylmalonate semialdehyde in the cytosol. 3 hydroxyacyl CoA dehydrogenase, encoded by WP_026897821.1.
- Acetyl-CoA + 17 H+ + 6 Malonyl-CoA + 12 NADPH -> 6 CO2 + 7 CoA + 5 H2O + 12 NADP+ + Tetradecanoate (n-C14:0) in the cytosol. B-ketoacyl synthetase (n-C14:0) (EC 2.3.1.41), encoded by WP_026897422.1 and WP_026897577.1.

Genes: WP_026897822.1, WP_026896696.1, WP_026897823.1, WP_026897277.1, WP_026897821.1, WP_026897422.1, WP_026897577.1